A KEGG organism pathway
Organism: Erwinia amylovora ATCC 49946 (Prokaryotes > Bacteria > Enterobacteria > Erwinia)
Derived from the reference map by orthology, which does not show that the pathway is active here.

Reactions
Nicotinate D-ribonucleotide <=> Deamino-NAD+. ATP + Nicotinate D-ribonucleotide <=> Diphosphate + Deamino-NAD+ (R03005, EC 2.7.7.1, 2.7.7.18). Catalysed by nicotinate-nucleotide adenylyltransferase: nadD (EAM_1128); HTH-type transcriptional regulator, transcriptional repressor of NAD biosynthesis genes: nadR (EAM_0623).
Deamino-NAD+ => NAD+. ATP + Deamino-NAD+ + Ammonia <=> AMP + Diphosphate + NAD+ (R00189, EC 6.3.1.5). Catalysed by NAD+ synthase: nadE (EAM_1614).
Succinate semialdehyde => Succinate. Succinate semialdehyde + NAD+ + H2O <=> Succinate + NADH + H+ (R00713, EC 1.2.1.16, 1.2.1.24). Catalysed by succinate-semialdehyde dehydrogenase / glutarate-semialdehyde dehydrogenase: EAM_1392; succinate-semialdehyde dehydrogenase: EAM_P111.
Succinate semialdehyde => Succinate. Succinate semialdehyde + NADP+ + H2O <=> Succinate + NADPH + H+ (R00714, EC 1.2.1.16, 1.2.1.79). Catalysed by succinate-semialdehyde dehydrogenase / glutarate-semialdehyde dehydrogenase: EAM_1392; succinate-semialdehyde dehydrogenase: EAM_P111.
Nicotinate D-ribonucleotide <=> Nicotinate. Nicotinate D-ribonucleotide + Diphosphate + ADP + Orthophosphate <=> Nicotinate + 5-Phospho-alpha-D-ribose 1-diphosphate + ATP + H2O + H+ (R01724, EC 6.3.4.21). Catalysed by nicotinate phosphoribosyltransferase: pncB (EAM_1359).
Nicotinate D-ribonucleotide => Nicotinate D-ribonucleoside. Nicotinate D-ribonucleotide + H2O <=> Nicotinate D-ribonucleoside + Orthophosphate (R03346, EC 3.1.3.5). Catalysed by 5'-nucleotidase: nagD (EAM_1144); 5'/3'-nucleotidase: surE (EAM_2682); 5'-nucleotidase / UDP-sugar diphosphatase: ushA (EAM_1039).
Nicotinate D-ribonucleoside <=> Nicotinate. Nicotinate D-ribonucleoside + Orthophosphate <=> Nicotinate + alpha-D-Ribose 1-phosphate + H+ (R02295, EC 2.4.2.1). Catalysed by purine-nucleoside phosphorylase: deoD (EAM_0618).
Deamino-NAD+ => Nicotinate D-ribonucleotide. Deamino-NAD+ + H2O <=> AMP + Nicotinate D-ribonucleotide (R03004, EC 3.6.1.22, 3.6.1.9). Catalysed by NAD+ diphosphatase: nudC (EAM_0242); nucleoside triphosphate diphosphatase: mazG (EAM_2705).
Nicotinamide => Nicotinate. Nicotinamide + H2O <=> Nicotinate + Ammonia (R01268, EC 3.5.1.19). Catalysed by nicotinamidase/pyrazinamidase: pncA (EAM_1928).
NAD+ => Nicotinamide D-ribonucleotide. NAD+ + H2O <=> AMP + Nicotinamide D-ribonucleotide (R00103, EC 3.6.1.22, 3.6.1.9). Catalysed by NAD+ diphosphatase: nudC; nucleoside triphosphate diphosphatase: mazG.
Nicotinamide D-ribonucleotide <=> NAD+. ATP + Nicotinamide D-ribonucleotide <=> Diphosphate + NAD+ (R00137, EC 2.7.7.1, 2.7.7.18). Catalysed by nicotinate-nucleotide adenylyltransferase: nadD; HTH-type transcriptional regulator, transcriptional repressor of NAD biosynthesis genes: nadR.
NAD+ => NADP+. ATP + NAD+ <=> ADP + NADP+ (R00104, EC 2.7.1.23). Catalysed by NAD+ kinase: ppnK (EAM_2528).
NAD+ <=> NADP+. NADPH + NAD+ <=> NADP+ + NADH (R00112, EC 1.6.1.1). Catalysed by NAD(P) transhydrogenase: sthA (EAM_0143).
NAD+ => Nicotinamide. NAD+ + Histone N6-acetyl-L-lysine + H2O <=> Nicotinamide + Histone-L-lysine + O-Acetyl-ADP-ribose + H+ (R10633, EC 2.3.1.286). Catalysed by NAD-dependent protein deacetylase/lipoamidase: cobB (EAM_1509).
NAD+ => Nicotinamide. NAD+ + Protein N6-acetyl-L-lysine + H2O <=> Nicotinamide + Protein lysine + O-Acetyl-ADP-ribose + H+ (R10634, EC 2.3.1.286). Catalysed by NAD-dependent protein deacetylase/lipoamidase: cobB.
Nicotinamide D-ribonucleotide => Nicotinate D-ribonucleotide. Nicotinamide D-ribonucleotide + H2O <=> Nicotinate D-ribonucleotide + Ammonia (R02322, EC 3.5.1.42). Catalysed by nicotinamide-nucleotide amidase: EAM_2641.
Nicotinamide D-ribonucleotide => Nicotinamide-beta-riboside. Nicotinamide D-ribonucleotide + H2O <=> Nicotinamide-beta-riboside + Orthophosphate (R02323, EC 3.1.3.5). Catalysed by 5'-nucleotidase: nagD; 5'/3'-nucleotidase: surE; 5'-nucleotidase / UDP-sugar diphosphatase: ushA.
Nicotinamide-beta-riboside <=> Nicotinamide. Nicotinamide-beta-riboside + Orthophosphate <=> Nicotinamide + alpha-D-Ribose 1-phosphate (R02294, EC 2.4.2.1). Catalysed by purine-nucleoside phosphorylase: deoD.
Nicotinamide-beta-riboside => Nicotinamide D-ribonucleotide. ATP + Nicotinamide-beta-riboside <=> ADP + Nicotinamide D-ribonucleotide (R02324, EC 2.7.1.22). Catalysed by HTH-type transcriptional regulator, transcriptional repressor of NAD biosynthesis genes: nadR.

Compounds on the reference map, across all species
NAD+; NADP+; Pyruvate; Succinate; L-Aspartate; Glycerone phosphate; Fumarate; Nicotinamide; Propanoate; Succinate semialdehyde; Nicotinate; 4-Aminobutanoate; Nicotinamide D-ribonucleotide; Nicotine; Deamino-NAD+; 2,3-Dimethylmaleate; 6-Hydroxynicotinate; (S)-6-Hydroxynicotine; 2,5-Dihydroxypyridine; Nicotinate D-ribonucleotide; 6-Hydroxypseudooxynicotine; Maleic acid; Maleamate; Methylitaconate; 1-Methylnicotinamide; 2-Methyleneglutarate; (R)-6-Hydroxynicotine; 2,6-Dihydroxypyridine; Nicotinamide-beta-riboside; 2,3,6-Trihydroxypyridine; (2R,3S)-2,3-Dimethylmalate; Quinolinate; 6-Oxo-1,4,5,6-tetrahydronicotinate; Nicotinurate; Iminoaspartate; Nicotinate D-ribonucleoside; N1-Methyl-2-pyridone-5-carboxamide; N1-Methyl-4-pyridone-5-carboxamide; 1-Methylpyrrolinium; 2,6-Dihydroxynicotinate; 2,6-Dihydroxypseudooxynicotine; 4-Methylaminobutyrate; 2,6-Dihydroxy-N-methylmyosmine; Blue pigment; 2-Formylglutarate; (R)-Nicotine; (S)-2-(Hydroxymethyl)glutarate; N-Formylmaleamic acid; 4-Oxo-1-(3-pyridyl)-1-butanone; 3-Succinoylpyridine; 6-Hydroxy-3-succinoylpyridine; Pseudooxynicotine; 3,3'-Bipyridine-2,2',5,5',6,6'-hexol; 5-(N-Methyl-4,5-dihydro-1H-pyrrol-2-yl)pyridin-2-ol; N-Methylmyosmine

Name of this pathway: Nicotinate and nicotinamide metabolism - Erwinia amylovora ATCC 49946
KEGG pathway eay00760
Class: Metabolism > Metabolism of cofactors and vitamins

Related pathways
Citrate cycle (TCA cycle); Alanine, aspartate and glutamate metabolism; Tryptophan metabolism; Pyruvate metabolism; C5-Branched dibasic acid metabolism
